A KEGG organism pathway
Organism: Tupaia chinensis (Chinese tree shrew) (Eukaryotes > Animals > Mammals > Scandentia)
Derived from the reference map by orthology, which does not show that the pathway is active here.

Interactions and regulation (reference wiring, genes placed by orthology):
2-5A activates OAS2/OAS1 and RNASEL.
MAVS indirectly activates CHUK/IKBKB/IKBKG.
MAVS binds TRAF3.
TRAF3 indirectly activates the complex of TBK1 + IKBKE.
The complex of TBK1 + IKBKE activates IRF3/IRF7 by phosphorylation.
IRF3/IRF7 induces expression of IFNB1 group (IFNB1, 102469574 [IFNA], 102472952 [IFNA], 102475056 [IFNA], 102475482 [IFNA], 102475884 [IFNA], 102498386 [IFNA], 106733346 [IFNA]), IFNG, TNF and CXCL10.
CHUK/IKBKB/IKBKG phosphorylates NFKBIA.
NFKB1/RELA dissociates from NFKBIA.
NFKB1/RELA induces expression of TNF and CXCL10.
EIF2AK2 activates IFIT1B/IFIT1 and EIF2S1.
EIF2AK2 activates CHUK/IKBKB/IKBKG by phosphorylation.
IFIT1B/IFIT1 inhibits EIF3E.
TLR3 activates TICAM1.
TICAM1 activates TRAF3 and the complex of TRAF6 + RIPK1.
IFNB1 group activates the complex of IFNAR1 + IFNAR2.
The complex of IFNAR1 + IFNAR2 binds JAK1/TYK2.
JAK1/TYK2 activates STAT1/STAT2 by phosphorylation.
STAT1/STAT2 binds IRF9.
IRF9 induces expression of OAS2/OAS1, EIF2AK2, IFIT1B/IFIT1, IRF7, MX1/MX2 and RSAD2.
SOCS3 inhibits STAT1/STAT2.
EGF activates EGFR.
EGFR binds GRB2.
GRB2 binds SOS2/SOS1.
SOS2/SOS1 activates HRAS/KRAS/NRAS.
HRAS/KRAS/NRAS activates BRAF/RAF1/ARAF.
BRAF/RAF1/ARAF activates MAP2K1/MAP2K2.
MAP2K1/MAP2K2 activates MAPK3/MAPK1 by phosphorylation.
PIK3R2 group (PIK3R2, PIK3R3, PIK3R1, PIK3CA, PIK3CD, PIK3CB, 106736453 [PIK3CA_B_D]) activates Phosphatidylinositol-3,4,5-trisphosphate.
Phosphatidylinositol-3,4,5-trisphosphate activates AKT2/AKT3/AKT1 by phosphorylation.
AKT2/AKT3/AKT1 inhibits GSK3B, BAD and CDKN1A by phosphorylation.
GSK3B inhibits CTNNB1.
PPP2R1B group (PPP2R1B, PPP2R1A, PPP2R2C, PPP2R2D, PPP2R2B, PPP2R2A, PPP2CA, PPP2CB, 102487950 [PPP2C]) indirectly inhibits STAT1/STAT2.
PIAS1 inhibits STAT1/STAT2.
YWHAB group (YWHAB, YWHAZ, YWHAQ, YWHAE, YWHAH, YWHAG) inhibits BRAF/RAF1/ARAF.
TNF activates TNFRSF1A.
TNFRSF1A binds TRADD.
TRADD activates C8G and FADD.
C8G indirectly activates CHUK/IKBKB/IKBKG.
CHUK/IKBKB/IKBKG activates NFKBIA.
FADD activates CASP8.
CASP8 activates BID and CASP3/102487119 [CASP3].
BID activates BAX and BAK1.
BAK1 activates 102468854 [CYC] group (102468854 [CYC], 102479545 [CYC], 102492983 [CYC], 102496191 [CYC], 102503296 [CYC], 102503343 [CYC], 106733204 [CYC], 106734104 [CYC], 106734874 [CYC], 106735223 [CYC], 106735631 [CYC], 106735729 [CYC], 106735920 [CYC]).
102468854 [CYC] group activates CASP9.
CASP9 activates CASP3/102487119 [CASP3].
BAX activates 102468854 [CYC] group.
TP53 induces expression of CDKN1A.
CDKN1A inhibits CDK2/CDK4/CDK6.
CDK2/CDK4/CDK6 activates RB1.
RB1 dissociates from E2F1/E2F2/E2F3.
PSME3/102501887 [PSME3] activates the complex of RXRA + NR1H3.
The complex of RXRA + NR1H3 induces expression of CCND1, CDK4 and MYC.
The complex of RXRA + PPARA induces expression of CCND1, CDK4 and MYC.
FASLG activates FAS.
FAS activates FADD.
CFLAR inhibits CASP8.
APAF1 binds CASP9.

Genes:
IKBKB (102467954): inhibitor of nuclear factor kappa B kinase subunit beta [K07209; EC 2.7.11.10]
CLDN19 (102468327): claudin 19 [K06087]
PIAS1 (102468740): protein inhibitor of activated STAT 1 [K04706; EC 2.3.2.-]
102468854: cytochrome c [K08738]
CLDN2 (102469395): claudin 2 [K06087]
PIK3R2 (102469401): phosphoinositide-3-kinase regulatory subunit 2 [K02649]
102469574: interferon alpha [K05414]
EIF2AK2 (102469861): eukaryotic translation initiation factor 2 alpha kinase 2 [K16195; EC 2.7.11.1]
PPP2R2C (102470174): protein phosphatase 2 regulatory subunit Bgamma [K04354]
RXRA (102470277): retinoid X receptor alpha [K08524]
IFNG (102470542): interferon gamma [K04687]
EIF2S1 (102470650): eukaryotic translation initiation factor 2 subunit alpha [K03237]
NR1H3 (102470906): nuclear receptor subfamily 1 group H member 3 [K08536]
CASP9 (102470940): caspase 9 [K04399; EC 3.4.22.62]
CLDN18 (102471054): claudin 18 [K06087]
TRAF3 (102471499): TNF receptor associated factor 3 [K03174]
YWHAH (102471654): tyrosine 3-monooxygenase/tryptophan 5-monooxygenase activation protein eta [K16198]
BAX (102471776): BCL2 associated X, apoptosis regulator [K02159]
JAK1 (102471806): Janus kinase 1 [K11217; EC 2.7.10.2]
CLDN8 (102472009): claudin 8 [K06087]
AKT2 (102472172): AKT serine/threonine kinase 2 [K04456; EC 2.7.11.1]
CLDN17 (102472434): claudin 17 [K06087]
CLDN11 (102472509): claudin 11 [K06087]
CTNNB1 (102472740): catenin beta 1 [K02105]
EIF3E (102472856): eukaryotic translation initiation factor 3 subunit E [K03250]
PTTG1IP2 (102472864): claudin 12 [K06087]
CASP3 (102472926): caspase 3 [K02187; EC 3.4.22.56]
102472952: interferon alpha [K05414]
C8G (102473925): TNF receptor-associated factor 2 [K03173; EC 2.3.2.27]
AKT3 (102474297): AKT serine/threonine kinase 3 [K04456; EC 2.7.11.1]
102475056: interferon alpha [K05414]
MAVS (102475194): mitochondrial antiviral signaling protein [K12648]
102475482: interferon alpha [K05414]
102475884: interferon alpha [K05414]
CLDN23 (102475979): claudin 23 [K06087]
GSK3B (102476038): glycogen synthase kinase 3 beta [K03083; EC 2.7.11.26]
CLDN15 (102476089): claudin 15 [K06087]
CLDN10 (102476100): claudin 10 [K06087]
MAP2K1 (102476496): mitogen-activated protein kinase kinase 1 [K04368; EC 2.7.12.2]
FAS (102476587): Fas cell surface death receptor [K04390]
STAT1 (102476590): signal transducer and activator of transcription 1 [K11220]
OCLN (102476637): occludin [K06088]
BAK1 (102476690): BCL2 antagonist/killer 1 [K14021]
IKBKG (102476758): inhibitor of nuclear factor kappa B kinase subunit gamma [K07210]
APAF1 (102476798): apoptotic peptidase activating factor 1 [K02084]
SOS2 (102477222): SOS Ras/Rho guanine nucleotide exchange factor 2 [K03099]
BRAF (102477389): B-Raf proto-oncogene, serine/threonine kinase [K04365; EC 2.7.11.1]
PPP2R1B (102477439): protein phosphatase 2 scaffold subunit Abeta [K03456]
BID (102477797): BH3 interacting domain death agonist [K04726]
IFNAR2 (102477904): interferon alpha and beta receptor subunit 2 [K05131]
STAT2 (102477989): signal transducer and activator of transcription 2 [K11221]
TRADD (102478636): TNFRSF1A associated via death domain [K03171]
PPP2CA (102479161): protein phosphatase 2 catalytic subunit alpha [K04382; EC 3.1.3.16]
IFIT1B (102479406): interferon-induced protein with tetratricopeptide repeats 1B [K14217]
102479545: cytochrome c [K08738]
E2F2 (102479669): E2F transcription factor 2 [K09389]
IFIT1 (102479815): interferon-induced protein with tetratricopeptide repeats 1 [K14217]
TICAM1 (102480594): toll like receptor adaptor molecule 1 [K05842]
PPP2R2D (102480799): protein phosphatase 2 regulatory subunit Bdelta [K04354]
IFNAR1 (102480854): interferon alpha and beta receptor subunit 1 [K05130]
PPP2R1A (102480902): protein phosphatase 2 scaffold subunit Aalpha [K03456]
IKBKE (102481203): inhibitor of nuclear factor kappa B kinase subunit epsilon [K07211; EC 2.7.11.10]
TRAF6 (102482652): TNF receptor associated factor 6 [K03175; EC 2.3.2.27]
MAPK3 (102483057): mitogen-activated protein kinase 3 [K04371; EC 2.7.11.24]
PIK3CA (102483329): phosphatidylinositol 4,5-bisphosphate 3-kinase catalytic subunit alpha isoform [K00922; EC 2.7.1.153]
YWHAB (102483469): tyrosine 3-monooxygenase/tryptophan 5-monooxygenase activation protein beta [K16197]
MAP2K2 (102483700): mitogen-activated protein kinase kinase 2 [K04369; EC 2.7.12.2]
TBK1 (102484078): TANK binding kinase 1 [K05410; EC 2.7.11.10]
LDLR (102484417): low density lipoprotein receptor [K12473]
PIK3R3 (102484444): phosphoinositide-3-kinase regulatory subunit 3 [K02649]
PIK3R1 (102484500): phosphoinositide-3-kinase regulatory subunit 1 [K02649]
TLR3 (102484558): toll like receptor 3 [K05401]
CLDN7 (102484753): claudin 7 [K06087]
E2F1 (102484832): E2F transcription factor 1 [K17454]
EGFR (102485304): epidermal growth factor receptor [K04361; EC 2.7.10.1]
PPP2R2B (102485560): protein phosphatase 2 regulatory subunit Bbeta [K04354]
102486539: claudin [K06087]
SOCS3 (102486692): suppressor of cytokine signaling 3 [K04696]
102487119: caspase-3-like [K02187; EC 3.4.22.56]
NFKB1 (102487413): nuclear factor kappa B subunit 1 [K02580]
IRF7 (102487659): interferon regulatory factor 7 [K09447]
102487950: serine/threonine-protein phosphatase 2A catalytic subunit alpha isoform-like [K04382; EC 3.1.3.16]
YWHAZ (102488182): tyrosine 3-monooxygenase/tryptophan 5-monooxygenase activation protein zeta [K16197]
CXCL10 (102488324): C-X-C motif chemokine ligand 10 [K12671]
CDK6 (102488432): cyclin dependent kinase 6 [K02091; EC 2.7.11.22]
CLDN20 (102488439): claudin 20 [K06087]
CLDN16 (102488449): claudin 16 [K06087]
PPP2R2A (102488546): protein phosphatase 2 regulatory subunit Balpha [K04354]
YWHAE (102488678): tyrosine 3-monooxygenase/tryptophan 5-monooxygenase activation protein epsilon [K06630]
CLDN1 (102488870): claudin 1 [K06087]
MX1 (102489673): MX dynamin like GTPase 1 [K14754]
FADD (102489799): Fas associated via death domain [K02373]
IRF3 (102489835): interferon regulatory factor 3 [K05411]
PSME3 (102489942): proteasome activator subunit 3 [K06698]
MX2 (102490080): MX dynamin like GTPase 2 [K14754]
CDKN1A (102490159): cyclin dependent kinase inhibitor 1A [K06625]
EGF (102490423): epidermal growth factor [K04357]
RELA (102490451): RELA proto-oncogene, NF-kB subunit [K04735]
CCND1 (102490651): cyclin D1 [K04503]
CLDN3 (102491061): claudin 3 [K06087]
CLDN4 (102491473): claudin 4 [K06087]
STAT3 (102492738): signal transducer and activator of transcription 3 [K04692]
AKT1 (102492771): AKT serine/threonine kinase 1 [K04456; EC 2.7.11.1]
102492983: cytochrome c [K08738]
GRB2 (102493080): growth factor receptor bound protein 2 [K04364]
HRAS (102493230): HRas proto-oncogene, GTPase [K02833]
ARAF (102493239): A-Raf proto-oncogene, serine/threonine kinase [K08845; EC 2.7.11.1]
CDK4 (102493291): cyclin dependent kinase 4 [K02089; EC 2.7.11.22]
TNFRSF1A (102493692): TNF receptor superfamily member 1A [K03158]
TYK2 (102493753): tyrosine kinase 2 [K11219; EC 2.7.10.2]
IFNB1 (102493858): interferon beta 1 [K05415]
RNASEL (102494136): ribonuclease L [K01165]
CFLAR (102494501): CASP8 and FADD like apoptosis regulator [K04724]
SOS1 (102494629): SOS Ras/Rac guanine nucleotide exchange factor 1 [K03099]
NFKBIA (102494635): NFKB inhibitor alpha [K04734]
IRF9 (102495534): interferon regulatory factor 9 [K04693]
OAS2 (102495865): 2'-5'-oligoadenylate synthetase 2 [K14216; EC 2.7.7.84]
CLDN5 (102495990): claudin 5 [K06087]
102496191: cytochrome c [K08738]
CLDN14 (102496359): claudin 14 [K06087]
MAPK1 (102496453): mitogen-activated protein kinase 1 [K04371; EC 2.7.11.24]
NRAS (102496534): neuroblastoma RAS viral oncogene homolog [K07828]
YWHAQ (102497318): tyrosine 3-monooxygenase/tryptophan 5-monooxygenase activation protein theta [K16197]
RAF1 (102497488): Raf-1 proto-oncogene, serine/threonine kinase [K04366; EC 2.7.11.1]
TNF (102497973): tumor necrosis factor [K03156]
BAD (102498069): BCL2 associated agonist of cell death [K02158]
PPARA (102498195): peroxisome proliferator activated receptor alpha [K07294]
CASP8 (102498355): caspase 8 [K04398; EC 3.4.22.61]
102498386: interferon alpha [K05414]
RSAD2 (102498773): radical S-adenosyl methionine domain containing 2 [K15045]
CLDN25 (102498905): claudin 25 [K06087]
E2F3 (102499416): E2F transcription factor 3 [K06620]
YWHAG (102499491): tyrosine 3-monooxygenase/tryptophan 5-monooxygenase activation protein gamma [K16198]
RB1 (102499507): RB transcriptional corepressor 1 [K06618]
CD81 (102499655): CD81 molecule [K06508]
CDK2 (102500015): cyclin dependent kinase 2 [K02206; EC 2.7.11.22]
KRAS (102500069): KRAS proto-oncogene, GTPase [K07827]
PPP2CB (102500173): protein phosphatase 2 catalytic subunit beta [K04382; EC 3.1.3.16]
CLDN6 (102500394): claudin 6 [K06087]
PIK3CD (102500530): phosphatidylinositol-4,5-bisphosphate 3-kinase catalytic subunit delta [K00922; EC 2.7.1.153]
CLDN9 (102500801): claudin 9 [K06087]
CHUK (102501308): conserved helix-loop-helix ubiquitous kinase [K04467; EC 2.7.11.10]
102501887: proteasome activator subunit 3 (PA28 gamma) [K06698]
MYC (102501999): v-myc avian myelocytomatosis viral oncogene homolog [K04377]
PIK3CB (102502163): phosphatidylinositol-4,5-bisphosphate 3-kinase catalytic subunit beta [K00922; EC 2.7.1.153]
SCARB1 (102502354): scavenger receptor class B member 1 [K13885]
CLDN24 (102502456): putative claudin-24 [K06087]
RIPK1 (102502622): receptor interacting serine/threonine kinase 1 [K02861; EC 2.7.11.1]
FASLG (102502878): Fas ligand [K04389]
TP53 (102503238): tumor protein p53 [K04451]
102503296: cytochrome c [K08738]
102503343: cytochrome c [K08738]
106733204: cytochrome c [K08738]
106733346: interferon alpha [K05414]
106734104: cytochrome c [K08738]
106734874: cytochrome c [K08738]
OAS1 (106735200): 2'-5'-oligoadenylate synthetase 1 [K14216; EC 2.7.7.84]
106735223: cytochrome c [K08738]
106735631: cytochrome c [K08738]
106735729: cytochrome c [K08738]
106735920: cytochrome c [K08738]
106736453: phosphatidylinositol 4,5-bisphosphate 3-kinase catalytic subunit alpha isoform-like [K00922; EC 2.7.1.153]

Compounds on the reference map, across all species:
Phosphatidylinositol-3,4,5-trisphosphate; 2-5A

Name of this pathway: Hepatitis C - Tupaia chinensis (Chinese tree shrew)
KEGG pathway tup05160
Class: Human Diseases > Infectious disease: viral

Hepatitis C virus (HCV) is a major cause of chronic liver disease. The HCV employ several strategies to perturb host cell immunity. After invasion, HCV RNA genome functions directly as an mRNA in the cytoplasm of the host cell and forms membrane-associated replication complexes along with non-structural proteins. Viral RNA can trigger the RIG-I pathway and interferon production during this process. Translated HCV protein products regulate immune response to inhibit the action of interferon. HCV core and NS5A proteins appear to be the most important molecules with regulatory functions that modulate transcription, cellular proliferation, and apoptosis.

Diseases:
Hepatitis C (H00413)

Related pathways:
PPAR signaling pathway; MAPK signaling pathway; Endocytosis; Apoptosis; Cell adhesion molecule (CAM) interaction; Toll-like receptor signaling pathway; RIG-I-like receptor signaling pathway; JAK-STAT signaling pathway; TNF signaling pathway
